Organism: Sulfobacillus acidophilus DSM 10332. Proteins placed by automatic annotation (unreviewed entries).

Sub-pathway: ppGpp from GTP
Step 1 of 2: GTP diphosphokinase (EC 2.7.6.5). Genes: Sulac_1542 (G8TXT3)
  GTP + ATP = guanosine 3'-diphosphate 5'-triphosphate + AMP [RHEA:22088]

Pathway: ppGpp biosynthesis (purine metabolism) in Sulfobacillus acidophilus DSM 10332.
